UMP biosynthesis II in Saccharina latissima
Subsystem of 16bestgem Saccharina latissima FEMALE, a genome-scale metabolic model of Saccharina latissima. It holds 5 reactions and 9 genes.

reaction | equation | compartment | EC | gene rule | PMID
CARBPSYN-RXN: Carbon-dioxide:L-glutamine amido-ligase (ADP-forming, | 2 ATP + L-glutamine + hydrogencarbonate + H2O -> L-glutamate + carbamoyl phosphate + 2 ADP + phosphate + 2 H+ | cytosol | - | (S_latissima_F_contig63_14109_1) or (S_latissima_F_contig29_9006_1) or (S_latissima_F_contig376_10699_1) or (S_latissima_F_contig1002_50_1) or (S_latissima_F_contig645_14241_1) or (S_latissima_F_contig3282_9908_1) or (S_latissima_F_contig29_9005_1) or (S_latissima_F_contig29_9006_1 and S_latissima_F_contig29_9005_1) | -
ASPCARBTRANS-RXN: Carbamoyl-phosphate:L-aspartate carbamoyltransferase | L-aspartate + carbamoyl phosphate <-> H+ + N-carbamoyl-L-aspartate + phosphate | cytosol | - | (S_latissima_F_contig376_10699_1) or (S_latissima_F_contig63_14109_1) or (S_latissima_F_contig3282_9908_1) | -
DIHYDROOROT-RXN: (S)-Dihydroorotate amidohydrolase | (S)-dihydroorotate + H2O <-> H+ + N-carbamoyl-L-aspartate | cytosol | - | (S_latissima_F_contig71_14939_1) or (S_latissima_F_contig63_14109_1) or (S_latissima_F_contig376_10699_1) or (S_latissima_F_contig3282_9908_1) | -
OROPRIBTRANS-RXN: Orotidine-5'-phosphate:pyrophosphate phosphoribosyltransferase | orotidine 5'-phosphate + diphosphate <-> 5-phospho-α-D-ribose 1-diphosphate + orotate | cytosol | - | S_latissima_F_contig334_10015_1 | -
OROTPDECARB-RXN: Orotidine-5'-phosphate carboxy-lyase | H+ + orotidine 5'-phosphate -> CO2 + UMP | cytosol | - | S_latissima_F_contig334_10015_1 | -

Genes: S_latissima_F_contig376_10699_1, S_latissima_F_contig63_14109_1, S_latissima_F_contig3282_9908_1, S_latissima_F_contig29_9006_1, S_latissima_F_contig1002_50_1, S_latissima_F_contig645_14241_1, S_latissima_F_contig29_9005_1, S_latissima_F_contig71_14939_1, S_latissima_F_contig334_10015_1